Fatty acid beta-oxidation in Phoenicopterus ruber ruber

Class: Lipid metabolism. Proteins placed by automatic annotation (unreviewed entries).

Member: carnitine O-octanoyltransferase (EC 2.3.1.137). Genes: N337_11573 (A0A091UCH1)
  octanoyl-CoA + (R)-carnitine = O-octanoyl-(R)-carnitine + CoA [RHEA:17177]
  4,8-dimethylnonanoyl-CoA + (R)-carnitine = O-4,8-dimethylnonanoyl-(R)-carnitine + CoA [RHEA:44860]
